# Amino acid metabolism > biosynthesis > pyruvate family > pyruvate-derived amino acids > valine/leucine/isoleucine aminotransferase

Organism: Zostera marina
Source: MapMan bin assignment (PLAZA 5.0)

Genes assigned to this bin (1):
- Zosma06g02900

Identifier: 4.1.3.2.4
Parent bin: Amino acid metabolism > biosynthesis > pyruvate family > pyruvate-derived amino acids
